Organism: Corchorus olitorius

Inferred computationally, by protein orthology, from the curated rice pathway; names of forms and residue numbers follow that pathway's proteins.

Steps (the source gives no order; links and order are inferred where one step's product is used by another):

1. NPR1/NH1 activated by SA and Cu2+
Cu2+ + ST + A0A1R3JA28 => activated NPR1/NH1
Takes place in: cytosol
Where:
  ST = salicylate
  activated NPR1/NH1 = complex of Cu2+, ST, A0A1R3JA28
Next: step 2

2. Nuclear uptake of activated NPR1/NH1
activated NPR1/NH1 [cytosol] => activated NPR1/NH1 [nucleoplasm]
Next: step 3

3. TGA2/4 like binds activated NPR1/NH1
activated NPR1/NH1 + TGA2/4 like => TGA/activated NPR1
Takes place in: nucleoplasm
Where:
  TGA2/4 like = any of A0A1R3IXI5, A0A1R3J2W4
  TGA/activated NPR1 = complex of activated NPR1/NH1, TGA2/4 like

4. Cu2+ Salicylic acid activate NPR3/NPR4
NPR3 like/NPR4 like + Cu2+ + ST => activated NPR3/NPR4
Takes place in: cytosol
Where:
  NPR3 like/NPR4 like = any of A0A1R3HCQ4, A0A1R3H6D1
  activated NPR3/NPR4 = complex of Cu2+, ST, NPR3 like/NPR4 like
Next: step 5

5. Proteasomal degradation of OsNH1/NPR1 like
Inputs: A0A1R3JA28
Takes place in: cytosol
Activators (+): activated NPR3/NPR4

6. Transcription of JAZ8 like
Outputs: JAZ8 like
Takes place in: nucleoplasm
Where:
  JAZ8 like = any of Homologues of JAZ (Os03g0180800), Homologues of JAZ1 like (LOC_Os03g28940)
  Homologues of JAZ (Os03g0180800) = any of A0A1R3JY57, A0A1R3HHZ1
  Homologues of JAZ1 like (LOC_Os03g28940) = any of A0A1R3H763, A0A1R3JAL9

7. Transcription of OSNAC4
Outputs: A0A1R3FXW2
Takes place in: nucleoplasm
Activators (+): Phosphorylated WRKY 45

8. SA binds and activates OsMPK6
ST + A0A1R3J9C8 => activated MPK6
Takes place in: cytosol
Where:
  activated MPK6 = complex of ST, A0A1R3J9C8

9. Homologous recombiantion DNA repair (RAD51)
A0A1R3IUZ8 + DNA breakage => Homologous recombination/ DNA repair
Takes place in: nucleoplasm
Activators (+): salicylate

Genes (12): A0A1R3FXW2, A0A1R3H6D1, A0A1R3H763, A0A1R3HCQ4, A0A1R3HHZ1, A0A1R3IUZ8, A0A1R3IXI5, A0A1R3J2W4, A0A1R3J9C8, A0A1R3JA28, A0A1R3JAL9, A0A1R3JY57

Name of the pathway: Salicylic acid signaling
Plant Reactome R-COL-6788019

Parent pathway: Hormone signaling, transport, and metabolism